plant sterol biosynthesis II

Organism: Quercus suber
Source: CorkoakCyc enzyme list, placed on PMN pathways by enzyme name (computationally predicted pathway/genome database)

Identifier: PWY-6663
Synonyms: cholesterol biosynthesis IV (plants)
Pathway class: Triterpenoid Biosynthesis; Sterol Biosynthesis
Sub-pathways: epoxysqualene biosynthesis
Linked pathways: (2E,6E)-farnesyl diphosphate -> trans, trans-farnesyl diphosphate biosynthesis
Evidence in the reference record: computational

Summary (from the reference record of this pathway):
General Background Sterols are isoprenoid-derived molecules that have essential functions in eukaryotes in general, and in higher plants in particular. In vertebrates cholesterol is by far the major sterol, whereas a mixture of various sterols is present in higher plants: sitosterol (usually predominant), stigmasterol, campesterol, isofucosterol, brassicasterol and cholesterol. Sterols are present in three forms: free sterols (the major form with a free 3β-hydroxyl), steryl esters and steryl glucosides. Free sterols are integral components of the membrane lipid bilayer and thus interact with some molecular species of phosphoglycero(sphingo) lipids. The extent of this interaction plays a functional role in the regulation of membrane fluidity and permeability. Sterols have also been shown to play important roles in embryonic development of vertebrates and the formation of membrane microdomains (rafts), which may constitute signaling centers for multiple pathways [PMID 11278759]. Finally, sterols are precursors of compounds with a high physiological activity such as brassinosteroids, an important class of plant hormones involved in growth and development [PMID 8602526], ecdysteroids in invertebrates [PMID 7791536] and plants, and antheridiol and oogoniols, sexual pheromones of aquatic fungi belonging to the saprolegniale class [PMID 1913877]. In plants: There is evidence that cholesterol is made in small amounts in Arabidopsis [PMID 12215500, 11319028] and pea [PMID 10198111] under normal conditions, though it may be present at higher levels in some members of the Solanaceae family [PMID 15377227, 12692338], such as potato [PMID 12692338]. In Arabidopsis this level rises when upstream enzymatic activities are disrupted [PMID 12215500, 11319028, 15078327, 12100483]. While our knowledge of the major sterol biosynthesis pathway in plants (see plant sterol biosynthesis I) has benefitted greatly from the study of Arabidopsis thaliana and the accumulated intermediates that form when key biosynthetic enzymes are inactivated through mutation, this research has not fully clarified the path of cholesterol biosynthesis in this species. Similar questions remain about the biosynthesis of cholesterol in other plant species. For example, alternative pathways that utilize lanosterol may exist [PMID 19139393]. However, the steps depicted in this pathway involve the same sequence of enzymatic modifications described in plant sterol biosynthesis I and may involve many of the same enzymes.

Reactions in order:
[epoxysqualene biosynthesis]
1. 2 (2E,6E)-farnesyl diphosphate + NAD(P)H + H+ <=> squalene + 2 diphosphate + NAD(P)+ (EC 2.5.1.21; RXN-13162)
   enzyme: squalene synthase, encoded by LOC111989829, LOC112020482, LOC112030281, LOC112030524, LOC112035919, LOC112001025
2. squalene + dioxygen + a reduced [NADPH-hemoprotein reductase] => (3S)-2,3-epoxy-2,3-dihydrosqualene + H2O + an oxidized [NADPH-hemoprotein reductase] (EC 1.14.14.17; SQUALENE-MONOOXYGENASE-RXN)
   enzyme: squalene,NADPH:oxygen oxidoreductase (2,3-epoxidizing), encoded by LOC111989595, LOC111989596, LOC111990047, LOC111990232, LOC112011091, LOC111985237
3. (3S)-2,3-epoxy-2,3-dihydrosqualene => cycloartenol (EC 5.4.99.8; CYCLOARTENOL-SYNTHASE-RXN)
   enzyme: cycloartenol synthase, encoded by LOC111985651, LOC111985655, LOC111985726
4. cycloartenol + 2 ferrocytochrome b5 + dioxygen + 2 H+ => 4α-hydroxymethyl,4β,14α-dimethyl-9β,19-cyclo-5α-cholest-24-en-3β-ol + 2 ferricytochrome b5 + H2O (EC 1.14.13; RXN-11946)
   no enzyme is linked to this step in the database
5. 4α-hydroxymethyl,4β,14α-dimethyl-9β,19-cyclo-5α-cholest-24-en-3β-ol + 2 ferrocytochrome b5 + dioxygen + 2 H+ => 4α-formyl,4β,14α-dimethyl-9β,19-cyclo-5α-cholest-24-en-3β-ol + 2 ferricytochrome b5 + 2 H2O (EC 1.14.13; RXN-11947)
   no enzyme is linked to this step in the database
6. 4α-formyl,4β,14α-dimethyl-9β,19-cyclo-5α-cholest-24-en-3β-ol + 2 ferrocytochrome b5 + dioxygen + H+ => 4α-carboxy,4β,14α-dimethyl-9β,19-cyclo-5α-cholest-24-en-3β-ol + 2 ferricytochrome b5 + H2O (EC 1.14.13; RXN-11948)
   no enzyme is linked to this step in the database
7. 4α-carboxy,4β,14α-dimethyl-9β,19-cyclo-5α-cholest-24-en-3β-ol + NAD+ => 4α,14α-dimethyl-9β,19-cyclo-5α-cholest-24-en-3-one + NADH + CO2 (EC 1.1.1; RXN-11949)
   no enzyme is linked to this step in the database
8. 2 H+ + 2 NADPH + 4α,14α-dimethyl-9β,19-cyclo-5α-cholest-24-en-3-one => 2 NADP+ + 2 4α,14α-dimethyl-9β,19-cyclo-5α-cholest-24-en-3β-ol (EC 1.1.1; RXN-11950)
   no enzyme is linked to this step in the database
9. 4α,14α-dimethyl-9β,19-cyclo-5α-cholest-24-en-3β-ol => 4α,14α-dimethyl-5α-cholesta-8,24-dien-3β-ol (EC 5.5.1; RXN-11876)
   no enzyme is linked to this step in the database
10. 4α,14α-dimethyl-5α-cholesta-8,24-dien-3β-ol + 3 dioxygen + 3 reduced [NADPH-hemoprotein reductase] => 4α-methyl-5α-cholesta-8,14,24-trien-3β-ol + formate + 4 H2O + 3 oxidized [NADPH-hemoprotein reductase] + H+ (EC 1.14.14.154; RXN-11881)
   no enzyme is linked to this step in the database
11. 4α-methyl-5α-cholesta-8,14,24-trien-3β-ol + NADPH + H+ => 4α-methyl-zymosterol + NADP+ (EC 1.3.1; RXN-11878)
   no enzyme is linked to this step in the database
12. 4α-methyl-zymosterol <=> 4α-methyl-5α-cholesta-7,24-dien-3β-ol (EC 5.3.3.5; RXN-11884)
   no enzyme is linked to this step in the database
13. 4α-methyl-5α-cholesta-7,24-dien-3β-ol + dioxygen + 2 ferrocytochrome b5 + 2 H+ => 4α-hydroxymethyl-5α-cholesta-7,24-dien-3β-ol + 2 ferricytochrome b5 + H2O (EC 1.14.13; RXN-11956)
   no enzyme is linked to this step in the database
14. 4α-hydroxymethyl-5α-cholesta-7,24-dien-3β-ol + dioxygen + 2 ferrocytochrome b5 + 2 H+ => 4α-formyl-5α-cholesta-7,24-dien-3β-ol + 2 ferricytochrome b5 + 2 H2O (EC 1.14.13; RXN-11957)
   no enzyme is linked to this step in the database
15. 4α-formyl-5α-cholesta-7,24-dien-3β-ol + dioxygen + 2 ferrocytochrome b5 + H+ => 4α-carboxy-5α-cholesta-7,24-dien-3β-ol + 2 ferricytochrome b5 + H2O (EC 1.14.13; RXN-11958)
   no enzyme is linked to this step in the database
16. 4α-carboxy-5α-cholesta-7,24-dien-3β-ol + NAD+ => 5α-cholesta-7,24-dien-3-one + NADH + CO2 (EC 1.1.1.eh; RXN-11959)
   no enzyme is linked to this step in the database
17. 2 H+ + 2 NADPH + 5α-cholesta-7,24-dien-3-one => 2 NADP+ + 2 5α-cholesta-7,24-dien-3β-ol (EC 1.1.1; RXN-11961)
   no enzyme is linked to this step in the database
18. 5α-cholesta-7,24-dien-3β-ol + 2 ferrocytochrome b5 + dioxygen + 2 H+ => 7-dehydrodesmosterol + 2 ferricytochrome b5 + 2 H2O (EC 1.14.19.20; RXN-11887)
   no enzyme is linked to this step in the database
19. 7-dehydrodesmosterol + NADPH + H+ => desmosterol + NADP+ (EC 1.3.1.21; RXN66-27)
   no enzyme is linked to this step in the database
20. desmosterol + NADPH + H+ => cholesterol + NADP+ (EC 1.3.1.72; RXN66-28)
   no enzyme is linked to this step in the database

Genes (15): LOC111989829, LOC112020482, LOC112030281, LOC112030524, LOC112035919, LOC112001025, LOC111989595, LOC111989596, LOC111990047, LOC111990232, LOC112011091, LOC111985237, LOC111985651, LOC111985655, LOC111985726
